L-alanine degradation II (to D-lactate)

Organism: Zea mays NC358
Source: MaizeGDB_E2P2_NC358 E2P2 pathway table (computationally predicted pathway/genome database)

Identifier: ALACAT2-PWY
Pathway class: L-alanine Degradation
Evidence in the reference record: computational

Summary (from the reference record of this pathway):
Summary from MetaCyc: Some anaerobic bacteria can ferment amino acids. [Clostridium] propionicum can ferment L-alanine as shown in this pathway and the associated pathway link. The amino group of L-alanine is transferred to 2-oxoglutarate, resulting in the formation of pyruvate and L-glutamate. 2-oxoglutarate is regenerated by NAD-dependent glutamate dehydrogenase, producing ammonia. pyruvate is reduced to (R)-lactate ((R)-lactate), which is subsequently reduced to propanoate. Pyruvate can also be oxidized to acetate and CO2 [PMID 6586495, 12603323, 11784332]. For information about the full pathway, see L-alanine fermentation to propanoate and acetate.

Steps:
1. L-alanine + 2-oxoglutarate <=> pyruvate + L-glutamate (EC 2.6.1.2; ALANINE-AMINOTRANSFERASE-RXN)
   enzyme: alanine transaminase, encoded by Zm00037ab028140, Zm00037ab048390, Zm00037ab109310, Zm00037ab118220, Zm00037ab225920, Zm00037ab225930, Zm00037ab302840, Zm00037ab318110, Zm00037ab331740
2. L-glutamate + H2O + NAD+ => 2-oxoglutarate + ammonium + NADH + H+ (EC 1.4.1.2; GLUTAMATE-DEHYDROGENASE-RXN)
   enzyme: glutamate dehydrogenase, encoded by Zm00037ab060600
3. pyruvate + NADH + H+ <=> (R)-lactate + NAD+ (EC 1.1.1.28; DLACTDEHYDROGNAD-RXN)
   no enzyme is linked to this step in the database
   follows step 1

Genes (10): Zm00037ab028140, Zm00037ab048390, Zm00037ab109310, Zm00037ab118220, Zm00037ab225920, Zm00037ab225930, Zm00037ab302840, Zm00037ab318110, Zm00037ab331740, Zm00037ab060600
